Histidine biosynthesis in Vulcanisaeta distributa DSM 14429

Genome GCF_000148385.1 (Crenarchaeota); 9 of 11 orthologous groups present.

- PrsA, Phosphoribosylpyrophosphate synthetase (COG0462; EC 2.7.6.1): VDIS_RS04450 (WP_013336016.1, 295 aa)
  D-ribose 5-phosphate + ATP = 5-phospho-alpha-D-ribose 1-diphosphate + AMP + H(+)
- HisG, ATP phosphoribosyltransferase (COG0040; EC 2.4.2.17): VDIS_RS02935 (WP_013335724.1, 282 aa)
  1-(5-phospho-beta-D-ribosyl)-ATP + diphosphate = 5-phospho-alpha-D-ribose 1-diphosphate + ATP
- HisI2, Phosphoribosyl-ATP pyrophosphohydrolase (COG0140; EC 3.6.1.31): VDIS_RS02910 (WP_013335719.1, 101 aa)
  1-(5-phospho-beta-D-ribosyl)-ATP + H2O = 1-(5-phospho-beta-D-ribosyl)-5'-AMP + diphosphate + H(+)
- HisI1, Phosphoribosyl-AMP cyclohydrolase (COG0139; EC 3.5.4.19): VDIS_RS02915 (WP_013335720.1, 145 aa)
  1-(5-phospho-beta-D-ribosyl)-5'-AMP + H2O = 1-(5-phospho-beta-D-ribosyl)-5-[(5-phospho-beta-D-ribosylamino)methylideneamino]imidazole-4-carboxamide
- HisA, Phosphoribosylformimino-5-aminoimidazole carboxamide ribonucleotide (ProFAR) isomerase (COG0106; EC 5.3.1.16): VDIS_RS02930 (WP_013335723.1, 229 aa)
  1-(5-phospho-beta-D-ribosyl)-5-[(5-phospho-beta-D-ribosylamino)methylideneamino]imidazole-4-carboxamide = 5-[(5-phospho-1-deoxy-D-ribulos-1-ylimino)methylamino]-1-(5-phospho-beta-D-ribosyl)imidazole-4-carboxamide
- HisF, Imidazole glycerol-phosphate, synthase subunit (COG0107; EC 4.3.2.10): VDIS_RS02920 (WP_013335721.1, 253 aa)
  5-[(5-phospho-1-deoxy-D-ribulos-1-ylimino)methylamino]-1-(5-phospho-beta-D-ribosyl)imidazole-4-carboxamide + L-glutamine = D-erythro-1-(imidazol-4-yl)glycerol 3-phosphate + 5-amino-1-(5-phospho-beta-D-ribosyl)imidazole-4-carboxamide + L-glutamate + H(+)
- HisH, Imidazole glycerol-phosphate synthase, glutamine amidotransferase subunit (COG0118; EC 4.3.2.10): VDIS_RS02905 (WP_013335718.1, 200 aa)
  5-[(5-phospho-1-deoxy-D-ribulos-1-ylimino)methylamino]-1-(5-phospho-beta-D-ribosyl)imidazole-4-carboxamide + L-glutamine = D-erythro-1-(imidazol-4-yl)glycerol 3-phosphate + 5-amino-1-(5-phospho-beta-D-ribosyl)imidazole-4-carboxamide + L-glutamate + H(+)
- HisB2, Imidazole glycerol-phosphate dehydratase (COG0131; EC 4.2.1.19): VDIS_RS02925 (WP_148678192.1, 197 aa)
  D-erythro-1-(imidazol-4-yl)glycerol 3-phosphate = 3-(imidazol-4-yl)-2-oxopropyl phosphate + H2O
- HisD, Histidinol dehydrogenase (COG0141; EC 1.1.1.23): VDIS_RS02900 (WP_013335717.1, 405 aa)
  L-histidinol + 2 NAD(+) + H2O = L-histidine + 2 NADH + 3 H(+)
Not found in this genome: HisB1/GmhB (COG0241), HIS2 (COG1387)
